Organism: Mycobacterium timonense. Proteins placed by automatic annotation (unreviewed entries).

Sub-pathway: alpha-ribazole from 5,6-dimethylbenzimidazole
Step 1 of 2: nicotinate-nucleotide--dimethylbenzimidazole phosphoribosyltransferase (EC 2.4.2.21). Genes: cobT (MTIM_13920, A0A7I9Z3P9)
  5,6-dimethylbenzimidazole + nicotinate beta-D-ribonucleotide = alpha-ribazole 5'-phosphate + nicotinate + H(+) [RHEA:11196]

Pathway: alpha-ribazole biosynthesis (nucleoside biosynthesis) in Mycobacterium timonense.
